Organism: Phyllostomus discolor. Proteins placed by automatic annotation (unreviewed entries).

Sub-pathway: AMP from 3',5'-cyclic AMP
Step 1 of 1: 3',5'-cyclic-AMP phosphodiesterase (EC 3.1.4.53). Genes: PDE4B (A0A6J2LKP2), PDE4D (A0A6J2LXW4), PDE4A (A0A6J2M5U0), PDE4C (A0A6J2MAM2), PDE8B (A0A6J2MTW0)
  3',5'-cyclic AMP + H2O = AMP + H(+) [RHEA:25277]

Not placed at a step:
Other members. Genes: PDE8A (A0A6J2KRM0), PDE8B (A0A7E6DAH8)

Pathway: 3',5'-cyclic AMP degradation (purine metabolism) in Phyllostomus discolor.
